# Amino sugar and nucleotide sugar metabolism - Allofrancisella heilbronnii W12-1067
KEGG pathway ahei00520
Organism: Allofrancisella heilbronnii W12-1067
Derived from the reference map by orthology, which does not show that the pathway is active here.
Only part of this genome's gene assignments is listed here.
Class: Metabolism > Glycan biosynthesis and metabolism

UDP-MurNAc biosynthesis, Fru-6P => UDP-MurNAc (module M00995, complete in this genome):
(1) D-Fructose 6-phosphate => D-Glucosamine 6-phosphate. L-Glutamine + D-Fructose 6-phosphate <=> L-Glutamate + D-Glucosamine 6-phosphate (R00768, EC 2.6.1.16). Catalysed by glutamine---fructose-6-phosphate transaminase (isomerizing): glmS (FRA_01690).
(2) D-Glucosamine 6-phosphate <=> alpha-D-Glucosamine 1-phosphate. Reaction R02060.
(3) alpha-D-Glucosamine 1-phosphate => N-Acetyl-alpha-D-glucosamine 1-phosphate. Acetyl-CoA + alpha-D-Glucosamine 1-phosphate <=> CoA + N-Acetyl-alpha-D-glucosamine 1-phosphate (R05332, EC 2.3.1.157). Catalysed by bifunctional UDP-N-acetylglucosamine pyrophosphorylase / glucosamine-1-phosphate N-acetyltransferase: glmU (FRA_01685).
(4) N-Acetyl-alpha-D-glucosamine 1-phosphate => UDP-N-acetyl-alpha-D-glucosamine. UTP + N-Acetyl-alpha-D-glucosamine 1-phosphate <=> Diphosphate + UDP-N-acetyl-alpha-D-glucosamine (R00416, EC 2.7.7.23). Catalysed by bifunctional UDP-N-acetylglucosamine pyrophosphorylase / glucosamine-1-phosphate N-acetyltransferase: glmU.
(5) UDP-N-acetyl-alpha-D-glucosamine => UDP-N-acetyl-3-(1-carboxyvinyl)-D-glucosamine. Phosphoenolpyruvate + UDP-N-acetyl-alpha-D-glucosamine <=> UDP-N-acetyl-3-(1-carboxyvinyl)-D-glucosamine + Orthophosphate (R00660, EC 2.5.1.7). Catalysed by UDP-N-acetylglucosamine 1-carboxyvinyltransferase: FRA_06325.
(6) UDP-N-acetyl-3-(1-carboxyvinyl)-D-glucosamine => UDP-N-acetylmuramate. Reaction R03191 or R03192.

Modules complete in this genome:
* UDP-GlcNAc biosynthesis, prokaryotes, Fru-6P => UDP-GlcNAc (M00909)
* UDP-MurNAc biosynthesis, Fru-6P => UDP-MurNAc (M00995)
